Beta-alanine metabolism in Cloacibacterium normanense DSM 15886
Subsystem of AGORA2 Cloacibacterium normanense DSM 15886, a genome-scale metabolic model of Cloacibacterium normanense DSM 15886, version 2.01. It holds 4 reactions and 3 genes.

1. Aminobutyraldehyde Dehydrogenase (ABUTD), EC 1.2.1.-, 1.2.1.19, 1.2.1.3
   4-Aminobutanal + H2O + NAD+ => 4-Aminobutanoate + 2 H+ + NADH  (cytosol)
   Genes: BLT24_RS10025 or BLT24_RS08365

2. 4-Aminobutyraldehyde:nad[c]+ oxidoreductase (ABUTR), EC 1.2.1.3
   4-Aminobutanal + H2O + NADP+ <=> 4-Aminobutanoate + 2 H+ + NADPH  (cytosol)
   Genes: BLT24_RS10025 or BLT24_RS08365

3. Aspartate 1-Decarboxylase (ASP1DC), EC 4.1.1.11, 4.1.1.15
   L-aspartate + H+ => beta-alanine + CO2  (cytosol)
   Genes: BLT24_RS10945

4. Beta-Aminopropion Aldehyde:NAD+ Oxidoreductase (BAMPPALDOX)
   beta-Aminopropion aldehyde + H2O + NAD+ => beta-alanine + 2 H+ + NADH  (cytosol)
   Genes: BLT24_RS08365 or BLT24_RS10025